D-ribose degradation in Streptacidiphilus jiangxiensis

Class: Carbohydrate metabolism. Proteins placed by automatic annotation (unreviewed entries).

Sub-pathway: D-ribose 5-phosphate from beta-D-ribopyranose
Step 2 of 2: ribokinase (EC 2.7.1.15). Genes: rbsK (SAMN05414137_101177, A0A1H7FB96)
  D-ribose + ATP = D-ribose 5-phosphate + ADP + H(+) [RHEA:13697]
